L-methionine biosynthesis via de novo pathway in Rhodococcus equi 103S

Class: Amino-acid biosynthesis. Proteins placed by automatic annotation (unreviewed entries).

Sub-pathway: L-homocysteine from O-succinyl-L-homoserine
Step 1 of 1. Genes: metZ (REQ_39290, A0A3S5YBL9)
  O-succinyl-L-homoserine + hydrogen sulfide = L-homocysteine + succinate [RHEA:27826]

Sub-pathway: L-homoserine from L-aspartate
Step 1 of 3: aspartate kinase (EC 2.7.2.4). Genes: REQ_04410 (A0A3S5Y201)
  L-aspartate + ATP = 4-phospho-L-aspartate + ADP [RHEA:23776]
Step 2 of 3: aspartate-semialdehyde dehydrogenase (EC 1.2.1.11). Genes: asd (REQ_04420, A0A3S5Y223)
  L-aspartate 4-semialdehyde + phosphate + NADP(+) = 4-phospho-L-aspartate + NADPH + H(+) [RHEA:24284]
Step 3 of 3: homoserine dehydrogenase (EC 1.1.1.3). Genes: thrA (REQ_17440, A0A3S5Y5F3)
  L-homoserine + NAD(+) = L-aspartate 4-semialdehyde + NADH + H(+) [RHEA:15757]
  L-homoserine + NADP(+) = L-aspartate 4-semialdehyde + NADPH + H(+) [RHEA:15761]

Sub-pathway: L-methionine from L-homocysteine (MetE route)
Step 1 of 1: 5-methyltetrahydropteroyltriglutamate--homocysteine S-methyltransferase (EC 2.1.1.14). Genes: metE (REQ_09100, A0A3S5Y380)
  5-methyltetrahydropteroyltri-L-glutamate + L-homocysteine = tetrahydropteroyltri-L-glutamate + L-methionine [RHEA:21196]

Sub-pathway: L-methionine from L-homocysteine (MetH route)
Step 1 of 1: methionine synthase (EC 2.1.1.13). Genes: metH (REQ_23110, A0A3S5Y743)
  (6S)-5-methyl-5,6,7,8-tetrahydrofolate + L-homocysteine = (6S)-5,6,7,8-tetrahydrofolate + L-methionine [RHEA:11172]

Sub-pathway: O-acetyl-L-homoserine from L-homoserine
Step 1 of 1: homoserine O-acetyltransferase (EC 2.3.1.31). Genes: metAA (REQ_09670, A0A3S5Y3E0), metA (REQ_34440, A0A3S5YA87)
  L-homoserine + acetyl-CoA = O-acetyl-L-homoserine + CoA [RHEA:13701]

Not placed at a step:
Other members. Genes: REQ_38270 (A0A3S5YB79)
